A KEGG organism pathway
Organism: Methylocaldum marinum (Prokaryotes > Bacteria > other Gammaproteobacteria > Methylocaldum)
Derived from the reference map by orthology, which does not show that the pathway is active here.

Reaction sequence 1:
Step 1: UDP => dUDP. dUDP + Thioredoxin disulfide + H2O <=> Thioredoxin + UDP (R02018, EC 1.17.4.1). Catalysed by ribonucleoside-diphosphate reductase alpha chain: sS8_1670, sS8_4336; ribonucleoside-diphosphate reductase beta chain: sS8_1660.
Step 2: dUDP <=> dUTP. ATP + dUDP <=> ADP + dUTP (R02331, EC 2.7.4.6). Catalysed by nucleoside-diphosphate kinase: sS8_3214.
Step 3: dUTP => dUMP. dUTP + H2O <=> dUMP + Diphosphate (R02100, EC 3.6.1.23). Catalysed by dUTP diphosphatase: sS8_4193.
Step 4: dUMP => dTMP. dUMP + 5,10-Methylenetetrahydrofolate <=> Dihydrofolate + dTMP (R02101, EC 2.1.1.45). Catalysed by thymidylate synthase: sS8_3762.
Step 5: dTMP => dTDP. ATP + dTMP <=> ADP + dTDP (R02094, EC 2.7.4.9). Catalysed by dTMP kinase: sS8_4726.
Step 6: dTDP <=> dTTP. ATP + dTDP <=> ADP + dTTP (R02093, EC 2.7.4.6). Catalysed by nucleoside-diphosphate kinase: sS8_3214.

Reaction sequence 2:
Step 1: UMP <=> UDP. ATP + UMP <=> ADP + UDP (R00158, EC 2.7.4.22). Catalysed by uridylate kinase: sS8_2663.
Step 2: UDP <=> UTP. ATP + UDP <=> ADP + UTP (R00156, EC 2.7.4.6). Catalysed by nucleoside-diphosphate kinase: sS8_3214.
Step 3: UTP => CTP. ATP + UTP + Ammonia <=> ADP + Orthophosphate + CTP (R00571, EC 6.3.4.2). Catalysed by CTP synthase: sS8_1799. Alternatively: ATP + UTP + L-Glutamine + H2O <=> ADP + Orthophosphate + CTP + L-Glutamate (R00573, EC 6.3.4.2). Catalysed by CTP synthase: sS8_1799.
Step 4: CTP <=> CDP. ATP + CDP <=> ADP + CTP (R00570, EC 2.7.4.6). Catalysed by nucleoside-diphosphate kinase: sS8_3214.

Reaction sequence 3:
Step 1: ADP => dADP. dADP + Thioredoxin disulfide + H2O <=> Thioredoxin + ADP (R02017, EC 1.17.4.1). Catalysed by ribonucleoside-diphosphate reductase alpha chain: sS8_1670, sS8_4336; ribonucleoside-diphosphate reductase beta chain: sS8_1660.
Step 2: dADP => dATP. ATP + dADP <=> ADP + dATP (R01137, EC 2.7.4.6). Catalysed by nucleoside-diphosphate kinase: sS8_3214.
Step 3: New starting compound: GDP => dGDP. dGDP + Thioredoxin disulfide + H2O <=> GDP + Thioredoxin (R02019, EC 1.17.4.1). Catalysed by ribonucleoside-diphosphate reductase alpha chain: sS8_1670, sS8_4336; ribonucleoside-diphosphate reductase beta chain: sS8_1660.
Step 4: dGDP => dGTP. ATP + dGDP <=> ADP + dGTP (R01857, EC 2.7.4.6). Catalysed by nucleoside-diphosphate kinase: sS8_3214.
Step 5: New starting compound: CDP => dCDP. dCDP + Thioredoxin disulfide + H2O <=> Thioredoxin + CDP (R02024, EC 1.17.4.1). Catalysed by ribonucleoside-diphosphate reductase alpha chain: sS8_1670, sS8_4336; ribonucleoside-diphosphate reductase beta chain: sS8_1660.
Step 6: dCDP <=> dCTP. ATP + dCDP <=> ADP + dCTP (R02326, EC 2.7.4.6). Catalysed by nucleoside-diphosphate kinase: sS8_3214.
Step 7: New starting compound: UDP => dUDP. Reaction R02018 (sS8_1670, sS8_4336, sS8_1660), as in step 1 of reaction sequence 1.
Step 8: dUDP <=> dUTP. Reaction R02331 (sS8_3214), as in step 2 of reaction sequence 1.

Reaction sequence 4 (genes listed for only part of it):
Step 1: L-Glutamine => Carbamoyl phosphate. 2 ATP + L-Glutamine + HCO3- + H2O <=> 2 ADP + Orthophosphate + L-Glutamate + Carbamoyl phosphate (R00575, EC 6.3.5.5). Catalysed by carbamoyl-phosphate synthase large subunit: sS8_1675; carbamoyl-phosphate synthase small subunit: sS8_1676.
Step 2: Carbamoyl phosphate => N-Carbamoyl-L-aspartate. Carbamoyl phosphate + L-Aspartate <=> Orthophosphate + N-Carbamoyl-L-aspartate (R01397, EC 2.1.3.2). Catalysed by aspartate carbamoyltransferase catalytic subunit: sS8_3668.
Step 3: N-Carbamoyl-L-aspartate <=> (S)-Dihydroorotate. Reaction R01993. No gene is listed for this step.
Step 4: (S)-Dihydroorotate <=> Orotate. (S)-Dihydroorotate + Fumarate <=> Orotate + Succinate (R01867, EC 1.3.98.1). Catalysed by dihydroorotate dehydrogenase (fumarate): sS8_1223. Alternatively: (S)-Dihydroorotate + Quinone <=> Orotate + Hydroquinone (R01868, EC 1.3.5.2). Catalysed by dihydroorotate dehydrogenase: sS8_3939.
Step 5: Orotate + 5-Phospho-alpha-D-ribose 1-diphosphate <=> Orotidine 5'-phosphate. Orotidine 5'-phosphate + Diphosphate <=> Orotate + 5-Phospho-alpha-D-ribose 1-diphosphate (R01870, EC 2.4.2.10). Catalysed by orotate phosphoribosyltransferase: sS8_4190.
Step 6: Orotidine 5'-phosphate => UMP. Orotidine 5'-phosphate <=> UMP + CO2 (R00965, EC 4.1.1.23). Catalysed by orotidine-5'-phosphate decarboxylase: sS8_2773.

Further reactions:
* Uracil => UMP. UMP + Diphosphate <=> Uracil + 5-Phospho-alpha-D-ribose 1-diphosphate (R00966, EC 2.4.2.9). Catalysed by pyrimidine operon attenuation protein / uracil phosphoribosyltransferase: sS8_3669.
* UMP => Uridine. UMP + H2O <=> Uridine + Orthophosphate (R00963, EC 3.1.3.5). Catalysed by 5'/3'-nucleotidase: sS8_1824, sS8_4921.
* UMP => Uracil. UMP + H2O <=> Uracil + D-Ribose 5-phosphate (R12955, EC 3.2.2.10). Catalysed by pyrimidine/purine-5'-nucleotide nucleosidase: sS8_4413.
* Uridine <=> Uracil. Uridine + Orthophosphate <=> Uracil + alpha-D-Ribose 1-phosphate (R01876, EC 2.4.2.2). Catalysed by purine/pyrimidine-nucleoside phosphorylase: sS8_2632.
* dUMP => dUDP. ATP + dUMP <=> ADP + dUDP (R02098, EC 2.7.4.9). Catalysed by dTMP kinase: sS8_4726.
* dUMP => Deoxyuridine. dUMP + H2O <=> Deoxyuridine + Orthophosphate (R02102, EC 3.1.3.5, 3.1.3.89). Catalysed by 5'/3'-nucleotidase: sS8_1824, sS8_4921; 5'-nucleotidase: sS8_0075.
* Deoxyuridine <=> Uracil. Deoxyuridine + Orthophosphate <=> Uracil + 2-Deoxy-D-ribose 1-phosphate (R02484, EC 2.4.2.4). Catalysed by thymidine phosphorylase: sS8_4775.
* dTMP => Thymidine. dTMP + H2O <=> Thymidine + Orthophosphate (R01569, EC 3.1.3.5, 3.1.3.89). Catalysed by 5'/3'-nucleotidase: sS8_1824, sS8_4921; 5'-nucleotidase: sS8_0075.
* dTMP => Thymine. dTMP + H2O <=> Thymine + 2-Deoxy-D-ribose 1-phosphate (R12956, EC 3.2.2.10). Catalysed by pyrimidine/purine-5'-nucleotide nucleosidase: sS8_4413.
* Thymidine <=> Thymine + 2-Deoxy-D-ribose 1-phosphate. Thymidine + Orthophosphate <=> Thymine + 2-Deoxy-D-ribose 1-phosphate (R01570, EC 2.4.2.2, 2.4.2.4). Catalysed by thymidine phosphorylase: sS8_4775; purine/pyrimidine-nucleoside phosphorylase: sS8_2632.
* dTTP => dTMP. dTTP + H2O <=> dTMP + Diphosphate (R11323, EC 3.6.1.9, 3.6.1.-). Catalysed by nucleoside triphosphate diphosphatase: sS8_3540; nucleoside triphosphate pyrophosphatase: sS8_4981.
* UTP => UMP. UTP + H2O <=> UMP + Diphosphate (R00662, EC 3.6.1.9, 3.6.1.-). Catalysed by nucleoside triphosphate diphosphatase: sS8_3540; nucleoside triphosphate pyrophosphatase: sS8_4981.
* CTP => CMP. CTP + H2O <=> CMP + Diphosphate (R00515, EC 3.6.1.9, 3.6.1.-). Catalysed by nucleoside triphosphate diphosphatase: sS8_3540; nucleoside triphosphate pyrophosphatase: sS8_4981.
* CMP => Cytosine. CMP + H2O <=> Cytosine + D-Ribose 5-phosphate (R00510, EC 3.2.2.10). Catalysed by pyrimidine/purine-5'-nucleotide nucleosidase: sS8_4413.
* Cytosine => Uracil. Cytosine + H2O <=> Uracil + Ammonia (R00974, EC 3.5.4.1). Catalysed by cytosine/creatinine deaminase: sS8_3414.
* Cytosine <=> Cytidine. Cytidine + Orthophosphate <=> Cytosine + alpha-D-Ribose 1-phosphate (R02296, EC 2.4.2.2). Catalysed by purine/pyrimidine-nucleoside phosphorylase: sS8_2632.
* CMP => Cytidine. CMP + H2O <=> Cytidine + Orthophosphate (R00511, EC 3.1.3.5). Catalysed by 5'/3'-nucleotidase: sS8_1824, sS8_4921.
* CMP <=> CDP. ATP + CMP <=> ADP + CDP (R00512, EC 2.7.4.25). Catalysed by CMP/dCMP kinase: sS8_2753.
* dCMP => Deoxycytidine. dCMP + H2O <=> Deoxycytidine + Orthophosphate (R01664, EC 3.1.3.5, 3.1.3.89). Catalysed by 5'/3'-nucleotidase: sS8_1824, sS8_4921; 5'-nucleotidase: sS8_0075.
* dCMP <=> dCDP. ATP + dCMP <=> ADP + dCDP (R01665, EC 2.7.4.25). Catalysed by CMP/dCMP kinase: sS8_2753.
* 2'-Deoxy-5-hydroxymethylcytidine-5'-diphosphate => 2'-Deoxy-5-hydroxymethylcytidine-5'-triphosphate. 2'-Deoxy-5-hydroxymethylcytidine-5'-diphosphate + ATP <=> 2'-Deoxy-5-hydroxymethylcytidine-5'-triphosphate + ADP (R00139, EC 2.7.4.6). Catalysed by nucleoside-diphosphate kinase: sS8_3214.
* dCTP => dUTP. dCTP + H2O <=> dUTP + Ammonia (R02325, EC 3.5.4.13). Catalysed by dCTP deaminase: sS8_0651.
* P1,P4-Bis(5'-uridyl) tetraphosphate => UTP. P1,P4-Bis(5'-uridyl) tetraphosphate + H2O <=> UTP + UMP (R00969, EC 3.6.1.17). Catalysed by bis(5'-nucleosidyl)-tetraphosphatase: sS8_1576.
* 5-Methylcytosine => Thymine. 5-Methylcytosine + H2O <=> Thymine + Ammonia (R01411, EC 3.5.4.1). Catalysed by cytosine/creatinine deaminase: sS8_3414.
* 3'-UMP => Uridine. 3'-UMP + H2O <=> Uridine + Orthophosphate (R01877, EC 3.1.3.6). Catalysed by 5'/3'-nucleotidase: sS8_1824, sS8_4921.
* 3'-CMP => Cytidine. 3'-CMP + H2O <=> Cytidine + Orthophosphate (R02370, EC 3.1.3.6). Catalysed by 5'/3'-nucleotidase: sS8_1824, sS8_4921.

Name of this pathway: Pyrimidine metabolism - Methylocaldum marinum
KEGG pathway mmai00240
Class: Metabolism > Nucleotide metabolism

Modules complete in this genome:
* Pyrimidine ribonucleotide biosynthesis, UMP => UDP/UTP,CDP/CTP (M00052)
* Deoxyribonucleotide biosynthesis, ADP/GDP/CDP/UDP => dATP/dGTP/dCTP/dUTP (M00053)
* Pyrimidine deoxyribonucleotide biosynthesis, UDP => dTTP (M00938)
